Pathway: Wnt signaling pathway - Macrobrachium rosenbergii (giant freshwater prawn)
KEGG pathway mrj04310
Organism: Macrobrachium rosenbergii (giant freshwater prawn) (Eukaryotes > Animals > other Arthropods > Crustaceans)
Genes are placed on KEGG's reference pathway by orthology. The organism may not use every step.
Only part of this genome's gene assignments is listed here.
Class: Environmental Information Processing > Signal transduction

[Interactions and regulation (reference wiring, genes placed by orthology)]
- por activates Wnt2 group (Wnt2, 136843337 [WNT2], 136853575 [WNT4], 136839300 [WNT9], 136839415 [WNT10], 136834755 [WNT16], 136839417 [WNT1]).
- Wnt2 group activates fz group (fz, 136847660 [FZD4], 136837508 [FZD5_8], 136852625 [FZD9_10]) and arr.
- arr binds fz group.
- fz group acts indirectly on 136847367 [DVL].
- 136847367 [DVL] inhibits sgg.
- 136847367 [DVL] binds CkIIalpha/136843841 [CSNK2B].
- sgg inhibits arm by phosphorylation.
- arm activates pan.
- pan induces expression of 136840575 [MYC] and 136840143 [JUN].
- Notum inhibits Wnt2 group.
- 136852204 [FRZB] inhibits Wnt2 group and fz group.
- Pka-C1 binds Psn.
- Pka-C1 inhibits sgg.
- Pka-C1 phosphorylates arm.
- Psn activates arm.
- 136839994 [CSNK1A] binds arm.
- 136840252 [MAP3K7] phosphorylates nmo.
- nmo inhibits pan by phosphorylation.
- 136844938 [SIRT1] inhibits arm.
- pont binds pan and arm.
- Med activates pan.
- nej binds pan.
- 136837195 [WIF1] inhibits Wnt2 group.
- 136832529 [BAMBI] activates arr and fz group by binding.
- 136832529 [BAMBI] activates 136847367 [DVL].
- 136826299 [APCDD1] inhibits Wnt2 group and arr.
- 136837021 [NKD] activates 136847367 [DVL].
- 136837021 [NKD] inhibits 136847367 [DVL].
- 136847367 [DVL] acts indirectly on Mtl.
- 136847367 [DVL] binds 136847376 [VANGL] and 136847778 [PRICKLE].
- 136847778 [PRICKLE] binds 136847376 [VANGL].
- Mtl activates bsk.
- 136826621 [SIAH1] binds 136854644 [CACYBP] and arm.
- 136854644 [CACYBP] binds 136856150 [SKP1].
- 136856150 [SKP1] binds ebi.
- ebi ubiquitinates arm.
- slmb ubiquitinates arm.
- slmb binds 136856150 [SKP1].
- 136856150 [SKP1] binds Cul1.
- Cul1 binds Roc1a.
- CtBP inhibits pan.
- gro/136829966 [GRO] inhibits pan.
- p120ctn inhibits pan.
- Rho1/136829722 [RHOA] acts indirectly on bsk.
- Rho1/136829722 [RHOA] dissociates from 136845519 [DAAM].
- 136845519 [DAAM] binds 136847367 [DVL].
- fz group binds dlp, 136825763 [ROR1]/136825766 [ROR1]/136832091 [ROR1] and 136839567 [RYK] group (136839567 [RYK], 136851931 [RYK], 136851932 [RYK], 136851934 [RYK], 136851936 [RYK], 136852508 [RYK]).
- 136843853 [INVS] binds 136847367 [DVL].
- fz group acts indirectly on norpA/136854573 [PLCB].
- norpA/136854573 [PLCB] is linked to CaMKII, 136845177 [PPP3C]/136855637 [PPP3R] and 136843961 [PRKCA] via Calcium cation.

[Genes]
- por (136842697): (RefSeq) protein-serine O-palmitoleoyltransferase porcupine [K00181; EC 2.3.1.250]
- 136843337: wingless-type MMTV integration site family, member 2 [K00182]
- 136853575: wingless-type MMTV integration site family, member 4 [K00408]
- Wnt2 (136845860): wingless-type MMTV integration site family, member 7 [K00572]
- 136839300: wingless-type MMTV integration site family, member 9 [K01064]
- 136839415: wingless-type MMTV integration site family, member 10 [K01357]
- 136834755: wingless-type MMTV integration site family, member 16 [K01558]
- 136837195: WNT inhibitory factor 1 [K01691]
- arm (136854534): catenin beta 1 [K02105]
- 136847367: segment polarity protein dishevelled [K02353]
- 136847660: frizzled 4 [K02354]
- 136837508: frizzled 5/8 [K02375]
- fz (136850608): frizzled 1/7 [K02432]
- 136843961: protein kinase C, brain isozyme-like isoform X1 [K02677; EC 2.7.11.13]
- 136852625: frizzled 9/10 [K02842]
- arr (136833156): low density lipoprotein receptor-related protein 5/6 [K03068]
- sgg (136832655): (RefSeq) glycogen synthase kinase-3 beta isoform X1 [K03083; EC 2.7.11.26]
- 136856150: S-phase kinase-associated protein 1 [K03094]
- CkIIalpha (136843846): (RefSeq) casein kinase II subunit alpha isoform X1 [K03097; EC 2.7.11.1]
- 136843841: casein kinase II subunit beta [K03115]
- 136839417: wingless-type MMTV integration site family, member 1 [K03209]
- 136837021: naked cuticle [K03213]
- Cul1 (136850243): cullin 1 [K03347]
- slmb (136842448): F-box and WD-40 domain protein 1/11 [K03362]
- Roc1a (136851259): (RefSeq) RING-box protein 1A [K03868; EC 2.3.2.32]
- Pka-C1 (136833989): (RefSeq) cAMP-dependent protein kinase catalytic subunit 1 isoform X1 [K04345; EC 2.7.11.11]
- 136845177: serine\/threonine-protein phosphatase 2B catalytic subunit 2-like isoform X1 [K04348; EC 3.1.3.16]
- 136840575: Myc proto-oncogene protein [K04377]
- Mtl (136852891): ras-related C3 botulinum toxin substrate 1 [K04392]
- 136840252: LOW QUALITY PROTEIN: mitogen-activated protein kinase kinase kinase 7-like [K04427; EC 2.7.11.25]
- bsk (136841654): (RefSeq) stress-activated protein kinase JNK isoform X1 [K04440; EC 2.7.11.24]
- 136840143: transcription factor AP-1 [K04448]
- nmo (136831020): (RefSeq) serine\/threonine-protein kinase NLK2 isoform X1 [K04468; EC 2.7.11.24]
- pan (136833477): transcription factor 7-like 2 [K04491]
- CtBP (136844351): (RefSeq) C-terminal-binding protein isoform X1 [K04496; EC 1.1.1.428]
- gro (136829770): groucho [K04497]
- 136829966: groucho [K04497]
- nej (136825756): (RefSeq) histone acetyltransferase p300 isoform X1 [K04498; EC 2.3.1.48]
- pont (136834198): (RefSeq) ruvB-like 1 [K04499; EC 5.6.2.4]
- Med (136836916): mothers against decapentaplegic homolog 4 [K04501]
- Psn (136843711): presenilin 1 [K04505; EC 3.4.23.-]
- 136826621: E3 ubiquitin-protein ligase Siah1-like isoform X1 [K04506; EC 2.3.2.27]
- 136854644: calcyclin binding protein [K04507]
- ebi (136831306): transducin (beta)-like 1 [K04508]
- 136847376: vang-like [K04510]
- 136847778: prickle [K04511]
- 136845519: dishevelled associated activator of morphogenesis [K04512]
- 136829722: Ras homolog gene family, member A [K04513]
- Rho1 (136856664): Ras homolog gene family, member A [K04513]
- CaMKII (136841611): (RefSeq) calcium\/calmodulin-dependent protein kinase type II alpha chain isoform X1 [K04515; EC 2.7.11.17]
- stan (136828246): cadherin EGF LAG seven-pass G-type receptor 1 [K04600]
- 136825763: tyrosine-protein kinase transmembrane receptor Ror-like isoform X1 [K05122; EC 2.7.10.1]
- 136825766: tyrosine-protein kinase transmembrane receptor Ror-like isoform X1 [K05122; EC 2.7.10.1]
- 136832091: tyrosine-protein kinase transmembrane receptor Ror-like [K05122; EC 2.7.10.1]
- 136839567: tyrosine-protein kinase RYK-like isoform X1 [K05128; EC 2.7.10.1]
- 136851931: tyrosine-protein kinase Dnt-like [K05128; EC 2.7.10.1]
- 136851932: LOW QUALITY PROTEIN: tyrosine-protein kinase Dnt-like [K05128; EC 2.7.10.1]
- 136851934: tyrosine-protein kinase Dnt-like isoform X1 [K05128; EC 2.7.10.1]
- 136851936: tyrosine-protein kinase Dnt-like isoform X1 [K05128; EC 2.7.10.1]
- 136852508: tyrosine-protein kinase RYK-like isoform X1 [K05128; EC 2.7.10.1]
- norpA (136850580): (RefSeq) 1-phosphatidylinositol 4,5-bisphosphate phosphodiesterase isoform X1 [K05858; EC 3.1.4.11]
- 136854573: LOW QUALITY PROTEIN: 1-phosphatidylinositol 4,5-bisphosphate phosphodiesterase classes I and II-like [K05858; EC 3.1.4.11]
- 136855637: serine/threonine-protein phosphatase 2B regulatory subunit [K06268]
- dlp (136844979): glypican 4 [K08110]
- rk (136826715): leucine-rich repeat-containing G protein-coupled receptor 6 [K08399]
- 136839994: casein kinase I [K08957; EC 2.7.11.1]
- dco (136845058): (RefSeq) casein kinase I isoform X1 [K08960; EC 2.7.11.1]
- 136832529: BMP and activin membrane-bound inhibitor [K10162]
- 136844938: LOW QUALITY PROTEIN: NAD-dependent protein deacetylase sirtuin-1-like [K11411; EC 2.3.1.286]
- 136843853: inversin [K19626]
- Notum (136853557): (RefSeq) palmitoleoyl-protein carboxylesterase NOTUM isoform X1 [K19882; EC 3.1.1.98]
- 136838691: ankyrin repeat domain-containing protein 6 [K21435]
- 136843258: CCN family member 4 [K22471]
- Cby (136854656): protein chibby 1 [K23402]
- p120ctn (136839383): catenin delta-2 [K23491]
- 136852204: secreted frizzled-related protein 3 [K25481]
- 136826299: protein APCDD1 [K25812]
- 136841851: colorectal mutant cancer protein [K26734]
